Organism: Vaccinium macrocarpon
Source: MapMan bin assignment (PLAZA 5.0)

Genes assigned to this bin (5):
vmacro09465, vmacro15719, vmacro12039, vmacro05887, vmacro22932

MapMan bin: Vesicle trafficking > post-Golgi trafficking > vesicle tethering > RAB-GTPase activities > B-class RAB GTPase
Identifier: 22.3.4.1.2
Parent bin: Vesicle trafficking > post-Golgi trafficking > vesicle tethering > RAB-GTPase activities
